# Folate biosynthesis - Streptomyces aquilus
KEGG pathway saqu00790
Organism: Streptomyces aquilus (Prokaryotes > Bacteria > Actinomycetota > Streptomyces)
Derived from the reference map by orthology, which does not show that the pathway is active here.
Class: Metabolism > Metabolism of cofactors and vitamins

## Tetrahydrofolate biosynthesis, GTP => THF (module M00126, partly present)
1. GTP => Formamidopyrimidine nucleoside triphosphate. GTP + H2O <=> Formamidopyrimidine nucleoside triphosphate (R00428, EC 3.5.4.16). Catalysed by GTP cyclohydrolase IA: folE (EJC51_27330).
2. Formamidopyrimidine nucleoside triphosphate => 2,5-Diaminopyrimidine nucleoside triphosphate. Formamidopyrimidine nucleoside triphosphate + H2O <=> 2,5-Diaminopyrimidine nucleoside triphosphate + Formate (R05046, EC 3.5.4.16). Catalysed by GTP cyclohydrolase IA: folE.
3. 2,5-Diaminopyrimidine nucleoside triphosphate <=> 2,5-Diamino-6-(5'-triphosphoryl-3',4'-trihydroxy-2'-oxopentyl)-amino-4-oxopyrimidine (R05048, EC 3.5.4.16). Catalysed by GTP cyclohydrolase IA: folE.
4. 2,5-Diamino-6-(5'-triphosphoryl-3',4'-trihydroxy-2'-oxopentyl)-amino-4-oxopyrimidine => 7,8-Dihydroneopterin 3'-triphosphate. 7,8-Dihydroneopterin 3'-triphosphate + H2O <=> 2,5-Diamino-6-(5'-triphosphoryl-3',4'-trihydroxy-2'-oxopentyl)-amino-4-oxopyrimidine (R04639, EC 3.5.4.16). Catalysed by GTP cyclohydrolase IA: folE.
5. 7,8-Dihydroneopterin 3'-triphosphate => Dihydroneopterin phosphate. Reaction R04638. No gene is listed for this step.
6. Dihydroneopterin phosphate => 7,8-Dihydroneopterin. Reaction R04621. No gene is listed for this step.
Alternative to steps 5-6: 7,8-Dihydroneopterin 3'-triphosphate => 7,8-Dihydroneopterin. 7,8-Dihydroneopterin 3'-triphosphate + 3 H2O <=> 7,8-Dihydroneopterin + 3 Orthophosphate (R04620, EC 3.1.3.1). Catalysed by alkaline phosphatase D: EJC51_08815, EJC51_13945, EJC51_15070, EJC51_17075.
7. 7,8-Dihydroneopterin => 6-(Hydroxymethyl)-7,8-dihydropterin. 7,8-Dihydroneopterin <=> Glycolaldehyde + 6-(Hydroxymethyl)-7,8-dihydropterin (R03504, EC 4.1.2.25). Catalysed by 7,8-dihydroneopterin aldolase/epimerase/oxygenase: folB (EJC51_27345).
8. 6-(Hydroxymethyl)-7,8-dihydropterin => 6-Hydroxymethyl-7,8-dihydropterin diphosphate. ATP + 6-(Hydroxymethyl)-7,8-dihydropterin <=> AMP + 6-Hydroxymethyl-7,8-dihydropterin diphosphate (R03503, EC 2.7.6.3). Catalysed by 2-amino-4-hydroxy-6-hydroxymethyldihydropteridine diphosphokinase: folK (EJC51_27340).
9. From the product of step 7: 6-(Hydroxymethyl)-7,8-dihydropterin => Dihydropteroate. 6-(Hydroxymethyl)-7,8-dihydropterin + 4-Aminobenzoate <=> Dihydropteroate + H2O (R03066, EC 2.5.1.15). Catalysed by dihydropteroate synthase: folP (EJC51_07160), folP (EJC51_27355).
10. From the product of step 8: 6-Hydroxymethyl-7,8-dihydropterin diphosphate => Dihydropteroate. 6-Hydroxymethyl-7,8-dihydropterin diphosphate + 4-Aminobenzoate <=> Diphosphate + Dihydropteroate (R03067, EC 2.5.1.15). Catalysed by dihydropteroate synthase: folP.
11. Dihydropteroate => Dihydrofolate. ATP + Dihydropteroate + L-Glutamate <=> ADP + Orthophosphate + Dihydrofolate (R02237, EC 6.3.2.12, 6.3.2.17). Catalysed by dihydrofolate synthase / folylpolyglutamate synthase: EJC51_17225.
12. Dihydrofolate <=> Tetrahydrofolate. Reaction R00936 or R00939. No gene is listed for this step.

## Molybdenum cofactor biosynthesis, GTP => molybdenum cofactor (module M00880, partly present)
1. GTP => (8S)-3',8-Cyclo-7,8-dihydroguanosine 5'-triphosphate. GTP + S-Adenosyl-L-methionine + Reduced acceptor <=> (8S)-3',8-Cyclo-7,8-dihydroguanosine 5'-triphosphate + 5'-Deoxyadenosine + L-Methionine + Acceptor (R09394, EC 4.1.99.22). Catalysed by GTP 3',8-cyclase: moaA (EJC51_12160).
2. (8S)-3',8-Cyclo-7,8-dihydroguanosine 5'-triphosphate => Precursor Z. (8S)-3',8-Cyclo-7,8-dihydroguanosine 5'-triphosphate + H2O <=> Precursor Z + Diphosphate (R11372, EC 4.6.1.17). Catalysed by cyclic pyranopterin monophosphate synthase: moaC (EJC51_21640).
3. Precursor Z => Molybdopterin. Precursor Z + 2 Thiocarboxy-[sulfur-carrier protein] <=> Molybdopterin + 2 Sulfur-carrier protein (R09395, EC 2.8.1.12). Catalysed by molybdopterin synthase catalytic subunit: EJC51_32005.
4. Molybdopterin => Adenylated molybdopterin. Reaction R09726. No gene is listed for this step.
5. Adenylated molybdopterin => Molybdoenzyme molybdenum cofactor. Adenylated molybdopterin + Molybdate <=> Molybdoenzyme molybdenum cofactor + AMP + H2O (R09735, EC 2.10.1.1). Catalysed by molybdopterin molybdotransferase: EJC51_21645, EJC51_25120.

## Further reactions
GTP => 2,5-Diamino-6-(5-phospho-D-ribosylamino)pyrimidin-4(3H)-one. GTP + 4 H2O <=> Formate + 2,5-Diamino-6-(5-phospho-D-ribosylamino)pyrimidin-4(3H)-one + 2 Orthophosphate (R00425, EC 3.5.4.25). Catalysed by GTP cyclohydrolase II: EJC51_23760, ribA (EJC51_38665); 3,4-dihydroxy 2-butanone 4-phosphate synthase / GTP cyclohydrolase II: EJC51_09780.
7,8-Dihydroneopterin => 7,8-Dihydroxanthopterin. 7,8-Dihydroneopterin + Oxygen <=> 7,8-Dihydroxanthopterin + Formate + Glycolaldehyde (R11037, EC 1.13.11.81). Catalysed by 7,8-dihydroneopterin aldolase/epimerase/oxygenase: folB.
7,8-Dihydroneopterin <=> 7,8-Dihydromonapterin (R11073, EC 5.1.99.8). Catalysed by 7,8-dihydroneopterin aldolase/epimerase/oxygenase: folB.
Tetrahydrofolate <=> THF-L-glutamate. ATP + Tetrahydrofolate + L-Glutamate <=> ADP + Orthophosphate + THF-L-glutamate (R00942, EC 6.3.2.17). Catalysed by dihydrofolate synthase / folylpolyglutamate synthase: EJC51_17225.
6-Pyruvoyltetrahydropterin => 6-Lactoyl-5,6,7,8-tetrahydropterin. 6-Lactoyl-5,6,7,8-tetrahydropterin + NADP+ <=> 6-Pyruvoyltetrahydropterin + NADPH + H+ (R04285, EC 1.1.1.184). Catalysed by carbonyl reductase 1: EJC51_42710.
4a-Hydroxytetrahydrobiopterin => Dihydrobiopterin. 4a-Hydroxytetrahydrobiopterin <=> Dihydrobiopterin + H2O (R04734, EC 4.2.1.96). Catalysed by 4a-hydroxytetrahydrobiopterin dehydratase: EJC51_38210.
Sepiapterin => 7,8-Dihydrobiopterin. 7,8-Dihydrobiopterin + NADP+ <=> Sepiapterin + NADPH + H+ (R02975, EC 1.1.1.184). Catalysed by carbonyl reductase 1: EJC51_42710.
Chorismate => 4-Amino-4-deoxychorismate. Chorismate + L-Glutamine <=> 4-Amino-4-deoxychorismate + L-Glutamate (R01716, EC 2.6.1.85). Catalysed by para-aminobenzoate synthetase component II: EJC51_24950; para-aminobenzoate synthetase component I: EJC51_10325; para-aminobenzoate synthetase: pabB (EJC51_24850).
THF-polyglutamate <=> THF-polyglutamate. ATP + THF-polyglutamate(n) + L-Glutamate <=> ADP + Orthophosphate + THF-polyglutamate(n+1) (R04241, EC 6.3.2.17). Catalysed by dihydrofolate synthase / folylpolyglutamate synthase: EJC51_17225.
